Amino acid metabolism > biosynthesis > glutamate family > histidine > histidinol-phosphate aminotransferase
Punica granatum, MapMan bin assignment (PLAZA 5.0)

Identifier: 4.1.1.2.7
Parent bin: Amino acid metabolism > biosynthesis > glutamate family > histidine

Genes assigned to this bin (1):
- PGR142G3802
